AGORA2 Lachnospiraceae nov ERR2221285: Biotin metabolism
Organism: Lachnospiraceae nov ERR2221285
4 reactions and 6 genes.
Reactions are grouped by the subsystem they have in other AGORA2 strains.

- 8-Amino-7-oxononanoate + S-Adenosyl-L-methionine <=> S-Adenosyl-4-methylthio-2-oxobutanoate + 7,8-Diaminononanoate in the cytoplasm. adenosylmethionine-8-amino-7-oxononanoate transaminase (EC 2.6.1.62), encoded by ERR2221285.contigs.RAST.CDS.3548.
- ATP + CO2 + 7,8-Diaminononanoate => ADP + Dethiobiotin + 3 H+ + phosphate in the cytoplasm. dethiobiotin synthase (EC 6.3.3.3), encoded by ERR2221285.contigs.RAST.CDS.3547.
- S-Adenosyl-L-methionine + Dethiobiotin + Sulfur => Biotin + 5-Deoxyadenosine + H+ + L-methionine in the cytoplasm. Biotin synthase (EC 2.8.1.6), encoded by ERR2221285.contigs.RAST.CDS.3546.
- Holocarboxylase (biotin covalent bound to Lys residue of apoC) + ATP + Bicarbonate => ADP + Carboxybiotin-carboxyl-carrier protein + H+ + phosphate in the cytoplasm. biotin-carboxyl-carrier-protein:carbon-dioxide ligase (ADP-forming), encoded by ERR2221285.contigs.RAST.CDS.2344 and ERR2221285.contigs.RAST.CDS.2917 and ERR2221285.contigs.RAST.CDS.2346 and unknown gene.

Genes: ERR2221285.contigs.RAST.CDS.3548, ERR2221285.contigs.RAST.CDS.2344, ERR2221285.contigs.RAST.CDS.2917, ERR2221285.contigs.RAST.CDS.2346, ERR2221285.contigs.RAST.CDS.3546, ERR2221285.contigs.RAST.CDS.3547